Organism: Aegilops tauschii
Source: MapMan bin assignment (PLAZA 5.0)

ATPase component (1):
AET2Gv20896000

MapMan bin: Chromatin organisation > nucleosome remodeling > ETL1 chromatin remodeling complex
Identifier: 12.4.6
Parent bin: Chromatin organisation > nucleosome remodeling
Child terms with annotated genes: Chromatin organisation > nucleosome remodeling > ETL1 chromatin remodeling complex > ATPase component Etl1 (1)
